Pathway: Integrated stress response (ISR) signaling pathway - Castellaniella defragrans
KEGG pathway cdn04156
Organism: Castellaniella defragrans (Prokaryotes > Bacteria > Betaproteobacteria > Castellaniella)
Derived from the reference map by orthology, which does not show that the pathway is active here.
Class: Cellular Processes > Cell growth and death

[Genes]
- BN940_16111: Chaperone protein HtpG [K04079]
- BN940_07561: tRNA-Met [K14230]
- BN940_09406: tRNA-Met [K14230]
- BN940_12756: tRNA-Met [K14230]
- BN940_06636: Chaperone protein DnaK [K04043]
- BN940_06051: Heat shock protein 60 family chaperone GroEL [K04077; EC 5.6.1.7]
- BN940_17056: Heat shock protein 60 family chaperone GroEL [K04077; EC 5.6.1.7]
- BN940_14721: Cation transport protein chaC [K07232; EC 4.3.2.7]
